Bacterial secretion system - Octadecabacter temperatus
KEGG pathway otm03070
Organism: Octadecabacter temperatus (Prokaryotes > Bacteria > Alphaproteobacteria > Octadecabacter)
Projected from a reference pathway through KEGG orthologs, so not all of it need apply to this organism.
Class: Environmental Information Processing > Membrane transport

## Genes
* bepC (OSB_08230): Outer membrane efflux protein BepC precursor [K12340]
* OSB_20010: preprotein translocase subunit SecD [K03072]
* OSB_20000: bifunctional preprotein translocase subunit SecD/SecF [K12257]
* OSB_02470: preprotein translocase subunit SecE [K03073]
* OSB_10280: preprotein translocase subunit SecG [K03075]
* OSB_03020: preprotein translocase subunit SecY [K03076]
* OSB_20020: preprotein translocase subunit YajC [K03210]
* yidC (OSB_03210): Membrane protein insertase YidC [K03217]
* OSB_31600: preprotein translocase subunit SecA [K03070; EC 7.4.2.8]
* ftsY (OSB_09530): Signal recognition particle receptor FtsY [K03110]
* secB (OSB_32140): Protein-export protein SecB [K03071]
* ffh (OSB_27690): Signal recognition particle protein [K03106; EC 3.6.5.4]
* tatAd (OSB_20390): Sec-independent protein translocase protein TatAd [K03116]
* OSB_20380: sec-independent translocase [K03117]
* tatC (OSB_20370): Sec-independent protein translocase protein TatC [K03118]
